A KEGG organism pathway
Organism: Emticicia oligotrophica (Prokaryotes > Bacteria > Bacteroidota > Emticicia)
The steps and any description are KEGG's general ones. This genome's genes are matched to them by orthology.
Only part of this genome's gene assignments is listed here.

## Reactions
Links Ferulate and Feruloyl-CoA. Ferulate + CoA + ATP <=> Feruloyl-CoA + Products of ATP breakdown (R05744, EC 6.2.1.34). Catalysed by trans-feruloyl-CoA synthase: Emtol_1592.
Crotonoyl-CoA => (S)-3-Hydroxybutanoyl-CoA. (S)-3-Hydroxybutanoyl-CoA <=> Crotonoyl-CoA + H2O (R03026, EC 4.2.1.17). Catalysed by enoyl-CoA hydratase: Emtol_2000.

Name of this pathway: Aminobenzoate degradation - Emticicia oligotrophica
KEGG pathway eol00627
Class: Metabolism > Xenobiotics biodegradation and metabolism
